Galactose metabolism in Streptomyces hundungensis

Class: Carbohydrate metabolism. Proteins placed by automatic annotation (unreviewed entries).

Member: galactokinase (EC 2.7.1.6). Genes: galK (DWB77_04535, A0A387HNF4)
  alpha-D-galactose + ATP = alpha-D-galactose 1-phosphate + ADP + H(+) [RHEA:13553]
Member: UDP-glucose--hexose-1-phosphate uridylyltransferase (EC 2.7.7.12). Genes: galT (DWB77_04533, A0A387HND7)
  alpha-D-galactose 1-phosphate + UDP-alpha-D-glucose = alpha-D-glucose 1-phosphate + UDP-alpha-D-galactose [RHEA:13989]
Member: UDP-glucose 4-epimerase (EC 5.1.3.2). Genes: galE_1 (DWB77_00542, A0A387H404), galE_5 (DWB77_04534, A0A387HI62), galE_6 (DWB77_05102, A0A387HPI1)
  UDP-alpha-D-glucose = UDP-alpha-D-galactose [RHEA:22168]
